Carnitine biosynthesis in Lepisosteus oculatus

Class: Amine and polyamine biosynthesis. Proteins placed by automatic annotation (unreviewed entries).

Member: trimethyllysine dioxygenase (EC 1.14.11.8). Genes: ENSLOCG00000013710.1 (W5N8E5)
  N(6),N(6),N(6)-trimethyl-L-lysine + 2-oxoglutarate + O2 = (3S)-3-hydroxy-N(6),N(6),N(6)-trimethyl-L-lysine + succinate + CO2 [RHEA:14181]
